EMBL GEMs Methyloversatilis thermotolerans 3t: Aromatic Compounds Degradation, B Ketoadipate pathway
Organism: Methyloversatilis thermotolerans 3t
5 reactions and 3 genes.
The model file names no subsystems; reactions are grouped by the subsystem or pathway that their identifiers have in BiGG, VMH, KEGG or MetaCyc, so a group may be only a fragment of its pathway.

reaction | equation | compartment | EC | gene rule | PMID
Catechol 1,2-dioxygenase; | O2 + Catechol -> 2 H+ + Cis,cis-Muconate | cytosol | 1.13.11.1 | WP_018411537.1 or WP_018413304.1 | -
Muconate cycloisomerase | H+ + Cis,cis-Muconate <-> Mucolactone | cytosol | 5.5.1.1 | - | -
Mucolactone isomerase | Mucolactone <-> 5-Oxo-4,5-dihydrofuran-2-acetate | cytosol | 5.3.3.4 | - | -
3-oxoadipate enol-lactone hydrolase | H2O + 5-Oxo-4,5-dihydrofuran-2-acetate -> H+ + 3-Oxoadipate | cytosol | 3.1.1.24 | WP_018413440.1 | -
3-oxoadipate CoA-transferase | Succinyl-CoA + 3-Oxoadipate -> 3-Oxoadipyl-CoA + Succinate | cytosol | 2.8.3.6 | - | -